Glycolysis in Methylibium petroleiphilum PM1

Genome GCF_000015725.1 (Betaproteobacteria); 10 of 18 orthologous groups present.

- Pgi, Glucose-6-phosphate isomerase (COG0166; EC 5.3.1.9): MPE_RS15615 (WP_011830670.1, 545 aa)
  alpha-D-glucose 6-phosphate = beta-D-fructose 6-phosphate
- PfkA, 6-phosphofructokinase, ATP- or PPi-dependent (COG0205; EC 2.7.1.11;EC 2.7.1.90): MPE_RS14000 (WP_011830359.1, 420 aa)
  beta-D-fructose 6-phosphate + ATP = beta-D-fructose 1,6-bisphosphate + ADP + H(+); beta-D-fructose 6-phosphate + diphosphate = beta-D-fructose 1,6-bisphosphate + phosphate + H(+)
- RbsK, 6-phosphofructokinase, ribokinase family (COG0524; EC 2.7.1.11): MPE_RS16205 (WP_011830786.1, 301 aa)
  beta-D-fructose 6-phosphate + ATP = beta-D-fructose 1,6-bisphosphate + ADP + H(+)
- Fba, Fructose bisphosphate aldolase, class II (COG0191; EC 4.1.2.13): MPE_RS01450 (WP_011827892.1, 354 aa), MPE_RS14090 (WP_011830376.1, 345 aa)
  beta-D-fructose 1,6-bisphosphate = D-glyceraldehyde 3-phosphate + dihydroxyacetone phosphate
- TpiA, Triosephosphate isomerase (COG0149; EC 5.3.1.1): MPE_RS07065 (WP_036230575.1, 248 aa)
  D-glyceraldehyde 3-phosphate = dihydroxyacetone phosphate
- GapA, Glyceraldehyde-3-phosphate dehydrogenase (COG0057; EC 1.2.1.12): MPE_RS01290 (WP_011827861.1, 338 aa), MPE_RS08005 (WP_011829185.1, 347 aa), MPE_RS14080 (WP_011830374.1, 339 aa)
  D-glyceraldehyde 3-phosphate + phosphate + NAD(+) = (2R)-3-phospho-glyceroyl phosphate + NADH + H(+)
- Pgk, 3-phosphoglycerate kinase (COG0126; EC 2.7.2.3): MPE_RS01440 (WP_011827890.1, 397 aa), MPE_RS14085 (WP_011830375.1, 393 aa)
  (2R)-3-phosphoglycerate + ATP = (2R)-3-phospho-glyceroyl phosphate + ADP
- GpmA, Phosphoglycerate mutase, BPG-dependent (COG0588; EC 5.4.2.11): MPE_RS03560 (WP_011828313.1, 247 aa)
  (2R)-2-phosphoglycerate = (2R)-3-phosphoglycerate
- Eno, Enolase (COG0148; EC 4.2.1.11): MPE_RS14360 (WP_011830430.1, 433 aa)
  (2R)-2-phosphoglycerate = phosphoenolpyruvate + H2O
- PykF, Pyruvate kinase (COG0469; EC 2.7.1.40): MPE_RS01445 (WP_148210992.1, 476 aa)
  pyruvate + ATP = phosphoenolpyruvate + ADP + H(+)
Not found in this genome: Glk (COG0837), Hxk (COG5026), OxdD (COG2140), Pfk2 (COG4809), Fba1 (COG3588), FbaB (COG1830), GpmI (COG0696), ApgM (COG3635)
